EMBL GEMs Desulfosporosinus meridiei DSM 13257: Carbohydrates and related molecules
Organism: Desulfosporosinus meridiei DSM 13257
4 reactions and 4 genes.
The model file names no subsystems; reactions are grouped by the subsystem or pathway that their identifiers have in BiGG, VMH, KEGG or MetaCyc, so a group may be only a fragment of its pathway.

1. Glyoxalate carboligase, EC 4.1.1.47
   2 Glyoxylate + H+ -> CO2 + 2 Hydroxy 3 oxopropanoate  (cytosol)

2. 2 hydroxy 3 oxopropionate reductase  NAD, EC 1.1.1, 1.1.1.60
   (R)-Glycerate + NAD+ <-> H+ + NADH + 2 Hydroxy 3 oxopropanoate  (cytosol)
   Genes: WP_014902574.1

3. Methyl cis aconitase
   2-Methylcitrate <-> Methylisocitrate  (cytosol)

4. Succinate dehydrogenase
   FADH2 [cytosol] + 2 H+ [extracellular space] + Menaquinone 7 [cytosol] -> FAD [cytosol] + 2 H+ [cytosol] + Menaquinol 7 [cytosol]
   Genes: WP_014902527.1 and WP_014902528.1 and WP_014902529.1

Genes: WP_014902574.1, WP_014902527.1, WP_014902528.1, WP_014902529.1